Tp57577_TGAC_v2_gene31198 targets
Trifolium pratense, PlantRegMap

Method: promoter motif matches that lie in conserved elements or pass the FunTFBS conservation filter

Targets with a functional binding site (FunTFBS) (21):
Tp57577_TGAC_v2_gene11134, Tp57577_TGAC_v2_gene16024, Tp57577_TGAC_v2_gene21199, Tp57577_TGAC_v2_gene21202, Tp57577_TGAC_v2_gene24702, Tp57577_TGAC_v2_gene25188, Tp57577_TGAC_v2_gene26118, Tp57577_TGAC_v2_gene26120, Tp57577_TGAC_v2_gene29324, Tp57577_TGAC_v2_gene29789, Tp57577_TGAC_v2_gene33022, Tp57577_TGAC_v2_gene33260, Tp57577_TGAC_v2_gene3417, Tp57577_TGAC_v2_gene36758, Tp57577_TGAC_v2_gene37024, Tp57577_TGAC_v2_gene37718, Tp57577_TGAC_v2_gene39595, Tp57577_TGAC_v2_gene40176, Tp57577_TGAC_v2_gene7926, Tp57577_TGAC_v2_gene8090, Tp57577_TGAC_v2_gene8534

Targets with a motif in a conserved element (65):
Tp57577_TGAC_v2_gene23479, Tp57577_TGAC_v2_gene13032, Tp57577_TGAC_v2_gene21153, Tp57577_TGAC_v2_gene35273, Tp57577_TGAC_v2_gene29670, Tp57577_TGAC_v2_gene33694, Tp57577_TGAC_v2_gene30286, Tp57577_TGAC_v2_gene1014, Tp57577_TGAC_v2_gene26387, Tp57577_TGAC_v2_gene22514, Tp57577_TGAC_v2_gene37541, Tp57577_TGAC_v2_gene4560, Tp57577_TGAC_v2_gene26112, Tp57577_TGAC_v2_gene27709, Tp57577_TGAC_v2_gene25456, Tp57577_TGAC_v2_gene23568, Tp57577_TGAC_v2_gene38265, Tp57577_TGAC_v2_gene2771, Tp57577_TGAC_v2_gene5283, Tp57577_TGAC_v2_gene35131, Tp57577_TGAC_v2_gene4552, Tp57577_TGAC_v2_gene35556, Tp57577_TGAC_v2_gene3712, Tp57577_TGAC_v2_gene35564, Tp57577_TGAC_v2_gene5468,
Tp57577_TGAC_v2_gene13029, Tp57577_TGAC_v2_gene9436, Tp57577_TGAC_v2_gene18437, Tp57577_TGAC_v2_gene19284, Tp57577_TGAC_v2_gene11607, Tp57577_TGAC_v2_gene8060, Tp57577_TGAC_v2_gene38418, Tp57577_TGAC_v2_gene19071, Tp57577_TGAC_v2_gene33173, Tp57577_TGAC_v2_gene37392, Tp57577_TGAC_v2_gene6815, Tp57577_TGAC_v2_gene19988, Tp57577_TGAC_v2_gene9350, Tp57577_TGAC_v2_gene2462, Tp57577_TGAC_v2_gene19277, Tp57577_TGAC_v2_gene9645, Tp57577_TGAC_v2_gene21686, Tp57577_TGAC_v2_gene30292, Tp57577_TGAC_v2_gene28934, Tp57577_TGAC_v2_gene10683, Tp57577_TGAC_v2_gene11592, Tp57577_TGAC_v2_gene4468, Tp57577_TGAC_v2_gene8363, Tp57577_TGAC_v2_gene36806, Tp57577_TGAC_v2_gene4484,
Tp57577_TGAC_v2_gene3149, Tp57577_TGAC_v2_gene24943, Tp57577_TGAC_v2_gene28283, Tp57577_TGAC_v2_gene11231, Tp57577_TGAC_v2_gene15723, Tp57577_TGAC_v2_gene15837, Tp57577_TGAC_v2_gene21060, Tp57577_TGAC_v2_gene11487, Tp57577_TGAC_v2_gene28827, Tp57577_TGAC_v2_gene2846, Tp57577_TGAC_v2_gene32025, Tp57577_TGAC_v2_gene19888, Tp57577_TGAC_v2_gene3304, Tp57577_TGAC_v2_gene20282, Tp57577_TGAC_v2_gene33944
